Organism: Larkinella punicea. Proteins placed by automatic annotation (unreviewed entries).

Member: UDP-glucose 4-epimerase (EC 5.1.3.2). Genes: galE (DUE52_17405, A0A368JKX6)
  UDP-alpha-D-glucose = UDP-alpha-D-galactose [RHEA:22168]

Pathway: galactose metabolism (carbohydrate metabolism) in Larkinella punicea.
